Organism: Cognatishimia activa. Proteins placed by automatic annotation (unreviewed entries).

Other members. Genes: acpP_1 (TA5114_02713, A0A0P1ITK1)

Pathway: KDO(2)-lipid A biosynthesis (glycolipid biosynthesis) in Cognatishimia activa.
